One subsystem of Gut microbiome atlas model msp_1216, a genome-scale metabolic model of unclassified Ruminococcaceae (metagenomic species pangenome msp_1216): 5 reactions.
The model file names no subsystems; reactions are grouped by the subsystem or pathway that their identifiers have in BiGG, VMH, KEGG or MetaCyc, so a group may be only a fragment of its pathway.

1. ATP:pyridoxal 5'-phosphotransferase, EC 2.7.1.35
   ATP + Pyridoxal → ADP + Pyridoxal phosphate  (cytosol)

2. ATP:pyridoxal 5'-phosphotransferase, EC 2.7.1.35
   ATP + Pyridoxol → ADP + Pyridoxine phosphate  (cytosol)

3. ATP:pyridoxal 5'-phosphotransferase, EC 2.7.1.35
   ATP + PM → ADP + Pyridoxamine phosphate  (cytosol)

4. O-Phospho-4-hydroxy-L-threonine:2-oxoglutarate aminotransferase, EC 2.6.1.52
   2-Oxoglutarate + 4-(Phosphonooxy)-threonine ⇌ L-Glutamate + 2-Oxo-3-hydroxy-4-phosphobutanoate  (cytosol)

5. O-Phospho-4-hydroxy-L-threonine phospho-lyase (adding water), EC 4.2.3.1
   H2O + 4-(Phosphonooxy)-threonine → Phosphate + H+ + 4-Hydroxy-L-threonine  (cytosol)

Subsystem: Vitamin B6 metabolism